L-homocysteine biosynthesis in Mycolicibacterium neoaurum VKM Ac-1815D

Class: Amino-acid biosynthesis. Proteins placed by automatic annotation (unreviewed entries).

Sub-pathway: L-homocysteine from S-adenosyl-L-homocysteine
Step 1 of 1: adenosylhomocysteinase (EC 3.13.2.1). Genes: ahcY (D174_08490, V5X9F0)
  S-adenosyl-L-homocysteine + H2O = L-homocysteine + adenosine [RHEA:21708]
